Organism: Chryseobacterium carnipullorum. Proteins placed by automatic annotation (unreviewed entries).

Other members. Genes: efp (EG346_11995, A0A1M7NEE2)

Pathway: polypeptide chain elongation (protein biosynthesis) in Chryseobacterium carnipullorum.
